L-proline biosynthesis in Bacillus tequilensis

Class: Amino-acid biosynthesis. Proteins placed by automatic annotation (unreviewed entries).

Sub-pathway: L-glutamate 5-semialdehyde from L-glutamate
Step 1 of 2: glutamate 5-kinase (EC 2.7.2.11). Genes: proB (G4P54_06895, A0A6H0WLI3), proB (G4P54_10585, A0A6H0WLN9)
  L-glutamate + ATP = L-glutamyl 5-phosphate + ADP [RHEA:14877]
Step 2 of 2: glutamate-5-semialdehyde dehydrogenase (EC 1.2.1.41). Genes: proA (G4P54_06900, A0A6H0WJJ1)
  L-glutamate 5-semialdehyde + phosphate + NADP(+) = L-glutamyl 5-phosphate + NADPH + H(+) [RHEA:19541]

Sub-pathway: L-glutamate 5-semialdehyde from L-ornithine
Step 1 of 1: ornithine aminotransferase (EC 2.6.1.13). Genes: rocD (G4P54_20625, A0A6H0WN71)
  a 2-oxocarboxylate + L-ornithine = L-glutamate 5-semialdehyde + an L-alpha-amino acid [RHEA:13877]

Sub-pathway: L-proline from L-glutamate 5-semialdehyde
Step 1 of 1: pyrroline-5-carboxylate reductase (EC 1.5.1.2). Genes: proC (G4P54_12455, A0A6H0WJ40), proC (G4P54_10590, A0A6H0WJA0)
  L-proline + NADP(+) = (S)-1-pyrroline-5-carboxylate + NADPH + 2 H(+) [RHEA:14109]
  L-proline + NAD(+) = (S)-1-pyrroline-5-carboxylate + NADH + 2 H(+) [RHEA:14105]
